Proteasomal Pup-dependent pathway in Mycobacteroides chelonae

Class: Protein degradation. Proteins placed by automatic annotation (unreviewed entries).

Other members. Genes: pup (BKG84_01065, A0A0E3TRB6), pafA (BKG84_01005, A0A0E3XMN7), prcB (BKG84_01060, A0A1S1LWP2), BKG84_01070 (A0A1S1M1K8), prcA (BKG84_01055, A0A1S1M3V0)
